Pathway: Acarbose and validamycin biosynthesis - Lacimicrobium alkaliphilum
KEGG pathway lal00525
Organism: Lacimicrobium alkaliphilum (Prokaryotes > Bacteria > other Gammaproteobacteria > Lacimicrobium)
Projected from a reference pathway through KEGG orthologs, so not all of it need apply to this organism.
Class: Metabolism > Biosynthesis of other secondary metabolites

Reactions
* D-Glucose 1-phosphate => dTDP-glucose. dTTP + D-Glucose 1-phosphate <=> Diphosphate + dTDP-glucose (R02328, EC 2.7.7.24). Catalysed by glucose-1-phosphate thymidylyltransferase: AT746_14045, AT746_12800.
* dTDP-glucose => dTDP-4-oxo-6-deoxy-D-glucose. dTDP-glucose <=> dTDP-4-oxo-6-deoxy-D-glucose + H2O (R06513, EC 4.2.1.46). Catalysed by dTDP-glucose 4,6-dehydratase: AT746_14030, AT746_12795.
